L-methionine biosynthesis via de novo pathway in Alkalibacterium subtropicum

Class: Amino-acid biosynthesis. Proteins placed by automatic annotation (unreviewed entries).

Sub-pathway: L-homoserine from L-aspartate
Step 1 of 3: aspartate kinase (EC 2.7.2.4). Genes: SAMN04488102_10768 (A0A1I1JJN1)
  L-aspartate + ATP = 4-phospho-L-aspartate + ADP [RHEA:23776]
Step 2 of 3: aspartate-semialdehyde dehydrogenase (EC 1.2.1.11). Genes: asd (SAMN04488102_10769, A0A1I1JDY9)
  L-aspartate 4-semialdehyde + phosphate + NADP(+) = 4-phospho-L-aspartate + NADPH + H(+) [RHEA:24284]
